# Ubiquitin mediated proteolysis - Cinclus cinclus (white-throated dipper)
KEGG pathway ccic04120
Organism: Cinclus cinclus (white-throated dipper) (Eukaryotes > Animals > Birds > Passeriformes)
The steps and any description are KEGG's general ones. This genome's genes are matched to them by orthology.
Only part of this genome's gene assignments is listed here.
Class: Genetic Information Processing > Folding, sorting and degradation

[Genes]
CDC34 (134054354): (RefSeq) ubiquitin-conjugating enzyme E2 R1 [K02207; EC 2.3.2.23]
UBE2R2 (134056223): (RefSeq) ubiquitin-conjugating enzyme E2 R2 [K02207; EC 2.3.2.23]
UBA52 (134054273): ubiquitin-large subunit ribosomal protein L40e [K02927]
RPS27A (134042246): ubiquitin-small subunit ribosomal protein S27Ae [K02977]
SKP1 (134049702): S-phase kinase-associated protein 1 [K03094]
TRAF6 (134045335): (RefSeq) TNF receptor-associated factor 6 isoform X1 [K03175; EC 2.3.2.27]
UBA7 (134048599): (RefSeq) ubiquitin-like modifier-activating enzyme 7 [K03178; EC 6.2.1.45]
UBA1 (134055523): (RefSeq) ubiquitin-like modifier-activating enzyme 1 isoform X1 [K03178; EC 6.2.1.45]
CUL1 (134054422): cullin 1 [K03347]
ANAPC1 (134042817): anaphase-promoting complex subunit 1 [K03348]
ANAPC2 (134051722): anaphase-promoting complex subunit 2 [K03349]
CDC27 (134053046): anaphase-promoting complex subunit 3 [K03350]
ANAPC4 (134044283): anaphase-promoting complex subunit 4 [K03351]
ANAPC5 (134050977): anaphase-promoting complex subunit 5 [K03352]
CDC16 (134058019): anaphase-promoting complex subunit 6 [K03353]
ANAPC7 (134050913): anaphase-promoting complex subunit 7 [K03354]
CDC23 (134049610): anaphase-promoting complex subunit 8 [K03355]
ANAPC10 (134044062): anaphase-promoting complex subunit 10 [K03357]
ANAPC11 (134052059): anaphase-promoting complex subunit 11 [K03358]
CDC26 (134051820): anaphase-promoting complex subunit 12 [K03359]
BTRC (134046464): F-box and WD-40 domain protein 1/11 [K03362]
FBXW11 (134049535): F-box and WD-40 domain protein 1/11 [K03362]
FZR1 (134054300): cell division cycle 20-like protein 1, cofactor of APC complex [K03364]
RBX1 (134043630): (RefSeq) E3 ubiquitin-protein ligase RBX1 isoform X1 [K03868; EC 2.3.2.32]
CUL3 (134047681): cullin 3 [K03869]
CUL2 (134052342): cullin 2 [K03870]
VHL (134048573): von Hippel-Lindau disease tumor supressor [K03871]
ELOC (134042388): elongin-C [K03872]
SKP2 (134056266): F-box and leucine-rich repeat protein 1 (S-phase kinase-associated protein 2) [K03875]
MAP3K1 (134056235): (RefSeq) mitogen-activated protein kinase kinase kinase 1 isoform X1 [K04416; EC 2.7.11.25]
SIAH1 (134048376): (RefSeq) E3 ubiquitin-protein ligase SIAH1 isoform X1 [K04506; EC 2.3.2.27]
UBE2L6 (134045231): (RefSeq) ubiquitin/ISG15-conjugating enzyme E2 L6 isoform X1 [K04552; EC 2.3.2.23]
UBE2L3 (134051033): (RefSeq) ubiquitin-conjugating enzyme E2 L3 isoform X1 [K04552; EC 2.3.2.23]
UBE2J2 (134052888): (RefSeq) ubiquitin-conjugating enzyme E2 J2 [K04554; EC 2.3.2.23]
UBE2G2 (134047812): (RefSeq) ubiquitin-conjugating enzyme E2 G2 isoform X1 [K04555; EC 2.3.2.23]
PRKN (134041948): (RefSeq) E3 ubiquitin-protein ligase parkin [K04556; EC 2.3.2.31]
UBE2K (134043931): (RefSeq) ubiquitin-conjugating enzyme E2 K isoform X1 [K04649; EC 2.3.2.23]
SMURF1 (134050657): (RefSeq) E3 ubiquitin-protein ligase SMURF1 [K04678; EC 2.3.2.26]
SMURF2 (134051972): (RefSeq) E3 ubiquitin-protein ligase SMURF2 [K04678; EC 2.3.2.26]
SOCS1 (134050550): suppressor of cytokine signaling 1 [K04694]
SOCS3 (134052135): suppressor of cytokine signaling 3 [K04696]
PIAS1 (134049034): E3 SUMO-protein ligase PIAS1 [K04706; EC 2.3.2.-]
CBL (134053546): (RefSeq) E3 ubiquitin-protein ligase CBL isoform X1 [K04707; EC 2.3.2.27]
XIAP (134050087): (RefSeq) E3 ubiquitin-protein ligase XIAP isoform X1 [K04725; EC 2.3.2.27]
WWP2 (134048176): (RefSeq) NEDD4-like E3 ubiquitin-protein ligase WWP2 [K05630; EC 2.3.2.26]
ITCH (134051420): (RefSeq) E3 ubiquitin-protein ligase Itchy homolog isoform X1 [K05632; EC 2.3.2.26]
WWP1 (134042521): (RefSeq) NEDD4-like E3 ubiquitin-protein ligase WWP1 isoform X1 [K05633; EC 2.3.2.26]
MDM2 (134043553): (RefSeq) E3 ubiquitin-protein ligase Mdm2 isoform X1 [K06643; EC 2.3.2.27]
UBE2C (134051355): (RefSeq) ubiquitin-conjugating enzyme E2 C isoform X1 [K06688; EC 2.3.2.23]
UBE2D3 (134044034): (RefSeq) ubiquitin-conjugating enzyme E2 D3 isoform X1 [K06689; EC 2.3.2.23]
UBE2D1 (134046050): (RefSeq) ubiquitin-conjugating enzyme E2 D1 [K06689; EC 2.3.2.23]
UBE2D2 (134049752): (RefSeq) ubiquitin-conjugating enzyme E2 D2 [K06689; EC 2.3.2.23]
134044630: Rho-related BTB domain-containing protein 1/2 [K07868]
RHOBTB1 (134045927): Rho-related BTB domain-containing protein 1/2 [K07868]
RHOBTB2 (134054740): Rho-related BTB domain-containing protein 1/2 [K07868]
MID1 (134058040): (RefSeq) E3 ubiquitin-protein ligase Midline-1 isoform X1 [K08285; EC 2.3.2.27]
134050800: ubiquitin B/C [K08770]
UBB (134052618): ubiquitin B/C [K08770]
STUB1 (134050693): (RefSeq) E3 ubiquitin-protein ligase CHIP isoform X1 [K09561; EC 2.3.2.27]
PML (134049279): E3 SUMO-protein ligase PML [K10054; EC 2.3.2.-]
134053019: F-box protein 2 [K10099]
DDB2 (134044847): DNA damage-binding protein 2 [K10140]
COP1 (134046717): (RefSeq) E3 ubiquitin-protein ligase COP1 isoform X1 [K10143; EC 2.3.2.27]
RCHY1 (134044699): (RefSeq) RING finger and CHY zinc finger domain-containing protein 1 isoform X1 [K10144; EC 2.3.2.27]
134041450: F-box and WD-40 domain protein 7 [K10260]
FBXW7 (134044005): F-box and WD-40 domain protein 7 [K10260]
FBXW8 (134051055): F-box and WD-40 domain protein 8 [K10264]
KLHL13 (134049936): kelch-like protein 9/13 [K10447]
KEAP1 (134055463): kelch-like protein 19 [K10456]
ERCC8 (134056834): DNA excision repair protein ERCC-8 [K10570]
DET1 (134049234): de-etiolated-1 [K10571]
UBE2A (134050193): (RefSeq) ubiquitin-conjugating enzyme E2 A isoform X1 [K10573; EC 2.3.2.23]
UBE2B (134049450): (RefSeq) ubiquitin-conjugating enzyme E2 B isoform X1 [K10574; EC 2.3.2.23]
UBE2G1 (134052393): (RefSeq) ubiquitin-conjugating enzyme E2 G1 [K10575; EC 2.3.2.23]
UBE2H (134043723): (RefSeq) ubiquitin-conjugating enzyme E2 H isoform X1 [K10576; EC 2.3.2.23]
UBE2I (134050358): ubiquitin-conjugating enzyme E2 I [K10577]
UBE2J1 (134042468): (RefSeq) ubiquitin-conjugating enzyme E2 J1 isoform X1 [K10578; EC 2.3.2.23]
UBE2M (134056042): (RefSeq) NEDD8-conjugating enzyme Ubc12 [K10579; EC 2.3.2.34]
UBE2N (134043285): (RefSeq) ubiquitin-conjugating enzyme E2 N [K10580; EC 2.3.2.23]
UBE2O (134051999): (RefSeq) (E3-independent) E2 ubiquitin-conjugating enzyme [K10581; EC 2.3.2.24]
UBE2QL1 (134048254): (RefSeq) ubiquitin-conjugating enzyme E2Q-like protein 1 [K10582; EC 2.3.2.23]
UBE2Q2 (134049375): (RefSeq) ubiquitin-conjugating enzyme E2 Q2 isoform X1 [K10582; EC 2.3.2.23]
UBE2Q1 (134055075): (RefSeq) ubiquitin-conjugating enzyme E2 Q1 isoform X1 [K10582; EC 2.3.2.23]
UBE2Z (134053341): (RefSeq) ubiquitin-conjugating enzyme E2 Z [K10585; EC 2.3.2.23]
BIRC6 (134042621): (RefSeq) baculoviral IAP repeat-containing protein 6 [K10586; EC 2.3.2.23]
UBE3A (134041309): (RefSeq) ubiquitin-protein ligase E3A [K10587; EC 2.3.2.26]
UBE3B (134050929): (RefSeq) ubiquitin-protein ligase E3B [K10588; EC 2.3.2.26]
UBE3C (134052189): (RefSeq) ubiquitin-protein ligase E3C [K10589; EC 2.3.2.26]
TRIP12 (134048021): (RefSeq) E3 ubiquitin-protein ligase TRIP12 isoform X1 [K10590; EC 2.3.2.26]
NEDD4 (134049382): (RefSeq) E3 ubiquitin-protein ligase NEDD4 isoform X1 [K10591; EC 2.3.2.26]
HUWE1 (134055668): (RefSeq) LOW QUALITY PROTEIN: E3 ubiquitin-protein ligase HUWE1 [K10592; EC 2.3.2.26]
UBR5 (134042771): (RefSeq) E3 ubiquitin-protein ligase UBR5 isoform X1 [K10593; EC 2.3.2.26]
HERC1 (134049299): (RefSeq) probable E3 ubiquitin-protein ligase HERC1 isoform X1 [K10594; EC 2.3.2.26]
HERC2 (134041305): (RefSeq) E3 ubiquitin-protein ligase HERC2 isoform X1 [K10595; EC 2.3.2.26]
UBE4A (134053587): (RefSeq) ubiquitin conjugation factor E4 A isoform X1 [K10596; EC 2.3.2.27]
UBE4B (134052818): (RefSeq) ubiquitin conjugation factor E4 B isoform X1 [K10597; EC 2.3.2.27]
PPIL2 (134050766): (RefSeq) RING-type E3 ubiquitin-protein ligase PPIL2 [K10598; EC 5.2.1.8]
PRPF19 (134044813): (RefSeq) pre-mRNA-processing factor 19 isoform X1 [K10599; EC 2.3.2.27]
UBOX5 (134044651): (RefSeq) RING finger protein 37 [K10600; EC 2.3.2.27]
SYVN1 (134055583): (RefSeq) E3 ubiquitin-protein ligase synoviolin [K10601; EC 2.3.2.27]
NHLRC1 (134053505): (RefSeq) E3 ubiquitin-protein ligase NHLRC1 [K10602; EC 2.3.2.27]
MGRN1 (134050284): (RefSeq) E3 ubiquitin-protein ligase MGRN1 isoform X1 [K10604; EC 2.3.2.27]
BRCA1 (134053387): (RefSeq) breast cancer type 1 susceptibility protein [K10605; EC 2.3.2.27]
FANCL (134042254): (RefSeq) E3 ubiquitin-protein ligase FANCL isoform X1 [K10606; EC 2.3.2.27]
TRIM32 (134051745): (RefSeq) E3 ubiquitin-protein ligase TRIM32 isoform X1 [K10607; EC 2.3.2.27]
TRIM37 (134052688): (RefSeq) E3 ubiquitin-protein ligase TRIM37 isoform X1 [K10608; EC 2.3.2.27]
CUL4A (134041336): cullin 4 [K10609]
CUL4B (134050181): cullin 4 [K10609]
DDB1 (134045173): DNA damage-binding protein 1 [K10610]
RNF7 (134047700): RING-box protein 2 [K10611]
CUL5 (134041187): cullin 5 [K10612]
HERC3 (134044048): (RefSeq) probable E3 ubiquitin-protein ligase HERC3 [K10614; EC 2.3.2.26]
HERC4 (134046242): (RefSeq) probable E3 ubiquitin-protein ligase HERC4 isoform X1 [K10615; EC 2.3.2.26]
SAE1 (134056002): (RefSeq) LOW QUALITY PROTEIN: SUMO-activating enzyme subunit 1 [K10684; EC 6.2.1.45]
UBA2 (134048350): (RefSeq) SUMO-activating enzyme subunit 2 isoform X1 [K10685; EC 6.2.1.45]
UBA3 (134048697): (RefSeq) NEDD8-activating enzyme E1 catalytic subunit isoform X1 [K10686; EC 6.2.1.64]
UBE2F (134052333): (RefSeq) NEDD8-conjugating enzyme UBE2F [K10687; EC 2.3.2.34]
UBE2W (134042380): (RefSeq) ubiquitin-conjugating enzyme E2 W isoform X1 [K10688; EC 2.3.2.23, 2.3.2.25]
UBA6 (134044509): (RefSeq) ubiquitin-like modifier-activating enzyme 6 [K10699; EC 6.2.1.45]
ANAPC13 (134047825): anaphase-promoting complex subunit 13 [K12456]
NEDD4L (134057060): (RefSeq) E3 ubiquitin-protein ligase NEDD4-like isoform X1 [K13305; EC 2.3.2.26]
134041185: baculoviral IAP repeat-containing protein 2/3 [K16060]
BIRC7 (134051435): baculoviral IAP repeat-containing protein 7/8 [K16061]
PIAS2 (134056154): E3 SUMO-protein ligase PIAS2 [K16063; EC 2.3.2.-]
PIAS4 (134054319): (RefSeq) E3 SUMO-protein ligase PIAS4 [K16065; EC 2.3.2.27]
134046015: ubiquitin-conjugating enzyme E2 E2 [K20217; EC 2.3.2.23]
134046025: LOW QUALITY PROTEIN: ubiquitin-conjugating enzyme E2 E1-like [K20217; EC 2.3.2.23]
UBE2E3 (134047434): (RefSeq) LOW QUALITY PROTEIN: ubiquitin-conjugating enzyme E2 E3 [K20217; EC 2.3.2.23]
CBLB (134055677): (RefSeq) E3 ubiquitin-protein ligase CBL-B isoform X1 [K22517; EC 2.3.2.27]
ANAPC15 (134058220): anaphase-promoting complex subunit 15 [K25228]
ANAPC16 (134045944): anaphase-promoting complex subunit 16 [K25229]
